Chorismate biosynthesis in Microlunatus soli

Class: Metabolic intermediate biosynthesis. Proteins placed by automatic annotation (unreviewed entries).

Sub-pathway: chorismate from D-erythrose 4-phosphate and phosphoenolpyruvate
Step 1 of 7: 3-deoxy-7-phosphoheptulonate synthase (EC 2.5.1.54). Genes: SAMN04489812_0930 (A0A1H1PKD9), SAMN04489812_5561 (A0A1H1ZZ02)
  D-erythrose 4-phosphate + phosphoenolpyruvate + H2O = 7-phospho-2-dehydro-3-deoxy-D-arabino-heptonate + phosphate [RHEA:14717]
Step 2 of 7: 3-dehydroquinate synthase (EC 4.2.3.4). Genes: aroB (SAMN04489812_6004, A0A1H2AKA5)
  7-phospho-2-dehydro-3-deoxy-D-arabino-heptonate = 3-dehydroquinate + phosphate [RHEA:21968]
Step 3 of 7: 3-dehydroquinate dehydratase (EC 4.2.1.10). Genes: aroQ (SAMN04489812_4088, A0A1H1XHP3)
  3-dehydroquinate = 3-dehydroshikimate + H2O [RHEA:21096]
Step 5 of 7: shikimate kinase (EC 2.7.1.71). Genes: aroK (SAMN04489812_6005, A0A1H2AJX9)
  shikimate + ATP = 3-phosphoshikimate + ADP + H(+) [RHEA:13121]
Step 6 of 7: 3-phosphoshikimate 1-carboxyvinyltransferase (EC 2.5.1.19). Genes: aroA (SAMN04489812_0155, A0A1H1MJ37), aroA (SAMN04489812_3165, A0A1H1VE99)
  3-phosphoshikimate + phosphoenolpyruvate = 5-O-(1-carboxyvinyl)-3-phosphoshikimate + phosphate [RHEA:21256]
Step 7 of 7: chorismate synthase (EC 4.2.3.5). Genes: aroC (SAMN04489812_6006, A0A1H2AKG6)
  5-O-(1-carboxyvinyl)-3-phosphoshikimate = chorismate + phosphate [RHEA:21020]
